Valine, leucine and isoleucine biosynthesis in unclassified Prevotellaceae (metagenomic species pangenome msp_0607)
Subsystem of Gut microbiome atlas model msp_0607, a genome-scale metabolic model of unclassified Prevotellaceae (metagenomic species pangenome msp_0607). It holds 13 reactions.
The model file names no subsystems; reactions are grouped by the subsystem or pathway that their identifiers have in BiGG, VMH, KEGG or MetaCyc, so a group may be only a fragment of its pathway.

- NADH + CO2 + 2-Oxobutyrate <=> NAD + D-erythro-3-Methylmalate in the cytosol. rxn00735 (EC 1.1.1.85), no gene assigned.
- H2O + Citraconate <=> D-erythro-3-Methylmalate in the cytosol. rxn02751, no gene assigned.
- H2O + Acetyl-CoA + 3-Methyl-2-oxobutanoate => CoA + H+ + 2-Isopropylmalate in the cytosol. 3-Carboxy-3-hydroxy-4-methylpentanoate 3-methyl-2-oxobutanoate-lyase (EC 2.3.3.13, 4.1.3.12), no gene assigned.
- 2-Isopropylmalate <=> H2O + 2-Isopropylmaleate in the cytosol. 2-Isopropylmalate hydro-lyase (EC 4.2.1.33), no gene assigned.
- 3-Isopropylmalate <=> H2O + 2-Isopropylmaleate in the cytosol. 3-Isopropylmalate hydro-lyase (EC 4.2.1.33), no gene assigned.
- NAD + 3-Isopropylmalate <=> NADH + H+ + 2-isopropyl-3-oxosuccinate in the cytosol. 3-Isopropylmalate:NAD+ oxidoreductase (EC 1.1.1.85), no gene assigned.
- NADPH + H+ + 2-Oxo-3-hydroxyisovalerate => NADP + 2,3-Dihydroxy-isovalerate in the cytosol. (R)-2,3-Dihydroxy-3-methylbutanoate:NADP+ oxidoreductase (EC 1.1.1.86), no gene assigned.
- H2O + Pyruvate + Acetyl-CoA => CoA + H+ + D-Citramalate in the cytosol. rxn05109 (EC 2.3.3.-, 2.3.1.182), no gene assigned.
- D-Citramalate <=> H2O + Citraconate in the cytosol. (R)-2-Methylmalate hydro-lyase (EC 4.2.1.35), no gene assigned.
- Pyruvate + H+ + 2-Oxobutyrate => CO2 + 2-Aceto-2-hydroxybutanoate in the cytosol. 2-aceto-2-hydroxybutanoate synthase (EC 4.1.3.18), no gene assigned.
- 2-Aceto-2-hydroxybutanoate <=> (R)-3-Hydroxy-3-methyl-2-oxopentanoate in the cytosol. (S)-2-Aceto-2-hydroxybutanoate:NADP+ oxidoreductase (isomerizing) (EC 1.1.1.86, 5.4.99.3), no gene assigned.
- NADPH + H+ + (R)-3-Hydroxy-3-methyl-2-oxopentanoate => NADP + 2,3-Dihydroxy-3-methylvalerate in the cytosol. (R)-2,3-Dihydroxy-3-methylpentanoate:NADP+ oxidoreductase (EC 1.1.1.86), no gene assigned.
- 2,3-Dihydroxy-3-methylvalerate => H2O + 3MOP in the cytosol. (R)-2,3-Dihydroxy-3-methylpentanoate hydro-lyase (EC 4.2.1.9), no gene assigned.